Organism: Cutibacterium porci. Proteins placed by automatic annotation (unreviewed entries).

Sub-pathway: L-leucine from 3-methyl-2-oxobutanoate
Step 1 of 4: 2-isopropylmalate synthase (EC 2.3.3.13). Genes: leuA (FYJ43_06580, A0A7K0J6X7)
  3-methyl-2-oxobutanoate + acetyl-CoA + H2O = (2S)-2-isopropylmalate + CoA + H(+) [RHEA:21524]
Step 2 of 4: 3-isopropylmalate dehydratase (EC 4.2.1.33). Genes: leuD (FYJ43_04165, A0A7K0J5P1), leuC (FYJ43_04160, A0A7K0J5R7)
  (2R,3S)-3-isopropylmalate = (2S)-2-isopropylmalate [RHEA:32287]
Step 4 of 4: branched-chain-amino-acid transaminase (EC 2.6.1.42). Genes: FYJ43_04125 (A0A7K0J5Z3)
  L-isoleucine + 2-oxoglutarate = (S)-3-methyl-2-oxopentanoate + L-glutamate [RHEA:24801]
  L-leucine + 2-oxoglutarate = 4-methyl-2-oxopentanoate + L-glutamate [RHEA:18321]
  L-valine + 2-oxoglutarate = 3-methyl-2-oxobutanoate + L-glutamate [RHEA:24813]

Pathway: L-leucine biosynthesis (amino-acid biosynthesis) in Cutibacterium porci.
